Lysine biosynthesis in Flavobacterium caeni CGMCC 1 7031
Subsystem of EMBL GEMs Flavobacterium caeni CGMCC 1 7031, a genome-scale metabolic model of Flavobacterium caeni CGMCC 1 7031. It holds 4 reactions and 3 genes.
The model file names no subsystems; reactions are grouped by the subsystem or pathway that their identifiers have in BiGG, VMH, KEGG or MetaCyc, so a group may be only a fragment of its pathway.

1. Dihydrodipicolinate reductase (NADH) reversible (DHDPRx_r), EC 1.3.1.26
   2,3-Dihydrodipicolinate + H+ + NADH ⇌ NAD+ + 2,3,4,5-Tetrahydrodipicolinate  (cytosol)
   Genes: WP_091146656.1

2. L-2,3,4,5-tetrahydrodipicolinate N2-acetyltransferase (THPAT), EC 2.3.1.89
   Acetyl-CoA + H2O + 2,3,4,5-Tetrahydrodipicolinate → CoA + N-Acetyl-L-2-amino-6-oxopimelate  (cytosol)
   Genes: WP_091141605.1

3. E N-acetyl-L,L-diaminopimelate aminotransferase (ADAPAT), EC 2.6.1.-
   L-Glutamate + N-Acetyl-L-2-amino-6-oxopimelate ⇌ 2-Oxoglutarate + N6-Acetyl-LL-2,6-diaminoheptanedioate  (cytosol)
   Genes: WP_091140708.1

4. N-acetyl-L,L-diaminopimelate deacetylase (DAPDA), EC 3.5.1.47
   H2O + N6-Acetyl-LL-2,6-diaminoheptanedioate ⇌ LL-2,6-Diaminoheptanedioate + Acetate  (cytosol)